Selenocysteinyl-tRNA(Sec) biosynthesis in Bythopirellula polymerisocia

Class: Aminoacyl-tRNA biosynthesis. Proteins placed by automatic annotation (unreviewed entries).

Sub-pathway: L-seryl-tRNA(Sec) from L-serine and tRNA(Sec)
Step 1 of 1: serine--tRNA ligase (EC 6.1.1.11). Genes: serS (Pla144_15920, A0A5C6CWR2)
  tRNA(Ser) + L-serine + ATP = L-seryl-tRNA(Ser) + AMP + diphosphate + H(+) [RHEA:12292]
  tRNA(Sec) + L-serine + ATP = L-seryl-tRNA(Sec) + AMP + diphosphate + H(+) [RHEA:42580]
